L-proline biosynthesis in Chryseobacterium phosphatilyticum

Class: Amino-acid biosynthesis. Proteins placed by automatic annotation (unreviewed entries).

Sub-pathway: L-proline from L-glutamate 5-semialdehyde
Step 1 of 1: pyrroline-5-carboxylate reductase (EC 1.5.1.2). Genes: proC (C1631_009420, A0A316XAK5)
  L-proline + NADP(+) = (S)-1-pyrroline-5-carboxylate + NADPH + 2 H(+) [RHEA:14109]
  L-proline + NAD(+) = (S)-1-pyrroline-5-carboxylate + NADH + 2 H(+) [RHEA:14105]

Not placed at a step:
Other members. Genes: rocD (C1631_007585, A0A316X7S1)
